Lysine biosynthesis - Pseudomonas cavernae
KEGG pathway pcav00300
Organism: Pseudomonas cavernae (Prokaryotes > Bacteria > other Gammaproteobacteria > Pseudomonas)
The steps and any description are KEGG's general ones. This genome's genes are matched to them by orthology.
Only part of this genome's gene assignments is listed here.
Class: Metabolism > Amino acid metabolism

Lysine biosynthesis, succinyl-DAP pathway, aspartate => lysine (module M00016, complete in this genome):
1) L-Aspartate => 4-Phospho-L-aspartate. ATP + L-Aspartate <=> ADP + 4-Phospho-L-aspartate (R00480, EC 2.7.2.4). Catalysed by aspartate kinase: D3880_07880.
2) 4-Phospho-L-aspartate => L-Aspartate 4-semialdehyde. L-Aspartate 4-semialdehyde + Orthophosphate + NADP+ <=> 4-Phospho-L-aspartate + NADPH + H+ (R02291, EC 1.2.1.11). Catalysed by aspartate-semialdehyde dehydrogenase: asd (D3880_14710).
3) L-Aspartate 4-semialdehyde => (2S,4S)-4-Hydroxy-2,3,4,5-tetrahydrodipicolinate. L-Aspartate 4-semialdehyde + Pyruvate <=> (2S,4S)-4-Hydroxy-2,3,4,5-tetrahydrodipicolinate + H2O (R10147, EC 4.3.3.7). Catalysed by 4-hydroxy-tetrahydrodipicolinate synthase: D3880_02260, D3880_07300.
4) (2S,4S)-4-Hydroxy-2,3,4,5-tetrahydrodipicolinate => 2,3,4,5-Tetrahydrodipicolinate. 2,3,4,5-Tetrahydrodipicolinate + NAD+ + H2O <=> (2S,4S)-4-Hydroxy-2,3,4,5-tetrahydrodipicolinate + NADH + H+ (R04198, EC 1.17.1.8). Catalysed by 4-hydroxy-tetrahydrodipicolinate reductase: D3880_04195. Alternatively: 2,3,4,5-Tetrahydrodipicolinate + NADP+ + H2O <=> (2S,4S)-4-Hydroxy-2,3,4,5-tetrahydrodipicolinate + NADPH + H+ (R04199, EC 1.17.1.8). Catalysed by 4-hydroxy-tetrahydrodipicolinate reductase: D3880_04195.
5) 2,3,4,5-Tetrahydrodipicolinate => N-Succinyl-2-L-amino-6-oxoheptanedioate. Succinyl-CoA + 2,3,4,5-Tetrahydrodipicolinate + H2O <=> CoA + N-Succinyl-2-L-amino-6-oxoheptanedioate (R04365, EC 2.3.1.117). Catalysed by 2,3,4,5-tetrahydropyridine-2,6-dicarboxylate N-succinyltransferase: dapD (D3880_06610).
6) N-Succinyl-2-L-amino-6-oxoheptanedioate <=> N-Succinyl-LL-2,6-diaminoheptanedioate. N-Succinyl-LL-2,6-diaminoheptanedioate + 2-Oxoglutarate <=> N-Succinyl-2-L-amino-6-oxoheptanedioate + L-Glutamate (R04475, EC 2.6.1.17). Catalysed by N-succinyldiaminopimelate aminotransferase: dapC (D3880_06620).
7) N-Succinyl-LL-2,6-diaminoheptanedioate => LL-2,6-Diaminoheptanedioate. N-Succinyl-LL-2,6-diaminoheptanedioate + H2O <=> Succinate + LL-2,6-Diaminoheptanedioate (R02734, EC 3.5.1.18). Catalysed by succinyl-diaminopimelate desuccinylase: D3880_06580.
8) LL-2,6-Diaminoheptanedioate <=> meso-2,6-Diaminoheptanedioate (R02735, EC 5.1.1.7). Catalysed by diaminopimelate epimerase: D3880_21560.
9) meso-2,6-Diaminoheptanedioate => L-Lysine. meso-2,6-Diaminoheptanedioate <=> L-Lysine + CO2 (R00451, EC 4.1.1.20). Catalysed by diaminopimelate decarboxylase: lysA (D3880_21555).

Further reactions:
- meso-2,6-Diaminoheptanedioate => UDP-N-acetylmuramoyl-L-alanyl-gamma-D-glutamyl-meso-2,6-diaminopimelate. ATP + UDP-N-acetylmuramoyl-L-alanyl-D-glutamate + meso-2,6-Diaminoheptanedioate <=> ADP + Orthophosphate + UDP-N-acetylmuramoyl-L-alanyl-gamma-D-glutamyl-meso-2,6-diaminopimelate (R02788, EC 6.3.2.13). Catalysed by UDP-N-acetylmuramoyl-L-alanyl-D-glutamate--2,6-diaminopimelate ligase: D3880_18325.
- UDP-N-acetylmuramoyl-L-alanyl-gamma-D-glutamyl-meso-2,6-diaminopimelate => UDP-N-acetylmuramoyl-L-alanyl-D-glutamyl-6-carboxy-L-lysyl-D-alanyl-D-alanine. ATP + UDP-N-acetylmuramoyl-L-alanyl-gamma-D-glutamyl-meso-2,6-diaminopimelate + D-Alanyl-D-alanine <=> ADP + Orthophosphate + UDP-N-acetylmuramoyl-L-alanyl-D-glutamyl-6-carboxy-L-lysyl-D-alanyl-D-alanine (R04617, EC 6.3.2.10). Catalysed by UDP-N-acetylmuramoyl-tripeptide--D-alanyl-D-alanine ligase: D3880_18320.
- L-Homoserine <=> L-Aspartate 4-semialdehyde. L-Homoserine + NAD+ <=> L-Aspartate 4-semialdehyde + NADH + H+ (R01773, EC 1.1.1.3). Catalysed by homoserine dehydrogenase: D3880_06190.
- L-Homoserine <=> L-Aspartate 4-semialdehyde. L-Homoserine + NADP+ <=> L-Aspartate 4-semialdehyde + NADPH + H+ (R01775, EC 1.1.1.3). Catalysed by homoserine dehydrogenase: D3880_06190.

Modules complete in this genome:
- Lysine biosynthesis, succinyl-DAP pathway, aspartate => lysine (M00016)
